Pathway: Flagellar assembly - Martelella lutilitoris
KEGG pathway mlut02040
Organism: Martelella lutilitoris (Prokaryotes > Bacteria > Alphaproteobacteria > Martelella)
Genes are placed on KEGG's reference pathway by orthology. The organism may not use every step.
Class: Cellular Processes > Cell motility

Genes
JET14_16330: peptidoglycan -binding protein [K02557]
rpoD (JET14_14285): RNA polymerase sigma factor RpoD [K03086]
rpoN (JET14_13890): RNA polymerase factor sigma-54 [K03092]
